225915.5 (emmamglass/ProbioticsAndWomensHealth): Tyrosine metabolism
Organism: Paenibacillus timonensis
8 reactions and 7 genes.
The model file names no subsystems; reactions are grouped by the subsystem or pathway that their identifiers have in BiGG, VMH, KEGG or MetaCyc, so a group may be only a fragment of its pathway.
The model names genes by KEGG entries, such as bbe:BBR47_08010. These are probably homologs, not this organism's own genes.

1. 3,4-Dihydroxyphenylglycolaldehyde Reductase, EC 1.1.1.1
   3,4-Dihydroxymandelaldehyde + NADH + H+ ⇌ 3,4-Dihydroxyphenylethyleneglycol + NAD  (cytosol)
   Genes: bbe:BBR47_08010 or plen:EIM92_13435 or reh:H16_B1699

2. 3-Hydroxyphenylacetate,NADH:oxygen oxidoreductase (3-hydroxylating), EC 1.14.13.3, 1.14.14.9
   3-Hydroxyphenylacetate + NADH + O2 + H+ → Homoprotocatechuate + H2O + NAD  (cytosol)
   Genes: plut:EI981_20145

3. 4-hydroxyphenylacetate,NADH:oxygen oxidoreductase (3-hydroxylating), EC 1.14.13.3, 1.14.14.9
   4-Hydroxyphenylacetate + NADH + O2 + H+ → Homoprotocatechuate + H2O + NAD  (cytosol)
   Genes: plut:EI981_20145

4. 3-Fumarylpyruvate Fumarylhydrolase, EC 3.7.1.-, 3.7.1.20, 3.7.1.5
   3-Fumarylpyruvate + H2O → Pyruvate + H+ + Fumarate  (cytosol)
   Genes: pxl:BS614_13980

5. 5,6-Dihydroxyindole:oxygen oxidoreductase, EC 1.14.18.1
   2 DHI + O2 → 2 Indole-5,6-quinone + 2 H2O  (cytosol)
   Genes: mdx:BTO20_18015

6. L-Tyrosine:oxygen oxidoreductase, EC 1.14.18.1
   O2 + 2 H+ + L-Tyrosine → H2O + L-Dopa  (cytosol)
   Genes: mdx:BTO20_18015

7. 3,4-Dihydroxy-L-Phenylalanine:Oxygen 4,5-Oxidoreductase (Recyclizing), EC 1.13.11.-, 1.13.11.29
   L-Dopa + O2 → 4-(L-Alanin-3-yl)-2-hydroxy-cis,cis-muconate 6-semialdehyde + H+  (cytosol)
   Genes: plut:EI981_04365

8. L-Tyrosine,L-dopa:oxygen oxidoreductase, EC 1.10.3.1, 1.14.18.1
   O2 + L-Tyrosine → Dopaquinone + H2O  (cytosol)
   Genes: mdx:BTO20_18015

Genes: bbe:BBR47_08010, plen:EIM92_13435, reh:H16_B1699, plut:EI981_04365, plut:EI981_20145, pxl:BS614_13980, mdx:BTO20_18015